Organism: Flammeovirga aprica JL-4. Proteins placed by automatic annotation (unreviewed entries).

Sub-pathway: L-glutamate from L-proline
Step 2 of 2: L-glutamate gamma-semialdehyde dehydrogenase (EC 1.2.1.88). Genes: pruA (HHU12_06690, A0A7X9P1U2)
  L-glutamate 5-semialdehyde + NAD(+) + H2O = L-glutamate + NADH + 2 H(+) [RHEA:30235]

Pathway: L-proline degradation into L-glutamate (amino-acid degradation) in Flammeovirga aprica JL-4.
